Alanine metabolism

Organism: Drosophila melanogaster
Source: Reactome R-DME-8964540; GO: obsolete L-alanine metabolic process (GO:0042851)

Inferred computationally, by protein orthology, from the curated human pathway; names of forms and residue numbers follow that pathway's proteins.

Evidence (PubMed): 1094924, 371355

Part of: Amino acid and derivative metabolism

Steps (the source gives no order; links and order are inferred where one step's product is used by another):

1. PXLP-K341-GPT2 transaminates PYR to form L-Ala
Equation: L-Glu + PYR → 2OG + L-Ala
Takes place in: mitochondrial matrix
Catalysed by: PXLP-K341-GPT2 dimer, L-alanine:2-oxoglutarate transaminase activity (EC 2.6.1.2)
Where:
  L-Glu = L-glutamate(1-)
  PYR = pyruvate
  2OG = 2-oxoglutarate(2-)
  L-Ala = L-alanine zwitterion
  PXLP-K341-GPT2 dimer = complex of 2 Alat (CG1640)(1-523) {N6-pyridoxal phosphate-L-lysine at 341}
Evidence (PubMed): 19360321, 11863375
Leads to: step 2

2. PXLP-K341-GPT2 transaminates L-Ala to form PYR
Equation: 2OG + L-Ala → L-Glu + PYR
Takes place in: mitochondrial matrix
Catalysed by: PXLP-K341-GPT2 dimer, L-alanine:2-oxoglutarate transaminase activity (EC 2.6.1.2)
Evidence (PubMed): 19360321, 11863375
Leads to: step 1

3. PXLP-K314-GPT transaminates L-Ala to form PYR
Equation: L-Ala + 2OG → L-Glu + PYR
Takes place in: cytosol
Catalysed by: PXLP-K314-GPT dimer, L-alanine:2-oxoglutarate transaminase activity (EC 2.6.1.2)
Where:
  PXLP-K314-GPT dimer = complex of 2 Alat (CG1640)(2-496) {N6-pyridoxal phosphate-L-lysine at 314}
Evidence (PubMed): 11863375, 1931970, 9119391
Leads to: step 4
Leads on, in another pathway, to: LDH tetramer reduces PYR to LACT (in Pyruvate metabolism); VDAC1 transports PYR from cytosol to mitochondrial intermembrane space (in Pyruvate metabolism)

4. PXLP-K314-GPT transaminates PYR to form L-Ala
Equation: L-Glu + PYR → L-Ala + 2OG
Takes place in: cytosol
Catalysed by: PXLP-K314-GPT dimer, L-alanine:2-oxoglutarate transaminase activity (EC 2.6.1.2)
Evidence (PubMed): 11863375, 1931970, 9119391
Leads to: step 3

Participating genes (1): CG1640